# Cushing syndrome - Propithecus coquereli (Coquerel's sifaka)
KEGG pathway pcoq04934
Organism: Propithecus coquereli (Coquerel's sifaka) (Eukaryotes > Animals > Mammals > Primates)
Genes are placed on KEGG's reference pathway by orthology. The organism may not use every step.
Class: Human Diseases > Endocrine and metabolic disease

Cushing syndrome (CS) is a rare disorder resulting from prolonged exposure to excess glucocorticoids via exogenous and endogenous sources. The typical clinical features of CS are related to hypercortisolism and include accumulation of central fat, moon facies, neuromuscular weakness, osteoporosis or bone fractures, metabolic complications, and mood changes. Traditionally, endogenous CS is classified as adrenocorticotropic hormone (ACTH)-dependent (about 80%) or ACTH- independent (about 20%). Among ACTH-dependent forms, pituitary corticotroph adenoma (Cushing's disease) is most common. Most pituitary tumors are sporadic, resulting from monoclonal expansion of a single mutated cell. Recently recurrent activating somatic driver mutations in the ubiquitin-specific protease 8 gene (USP8) were identified in almost half of corticotroph adenoma. Germline mutations in MEN1 (encoding menin), AIP (encoding aryl-hydrocarbon receptor-interacting protein), PRKAR1A (encoding cAMP-dependent protein kinase type I alpha regulatory subunit) and CDKN1B (encoding cyclin-dependent kinase inhibitor 1B; also known as p27 Kip1) have been identified in familial forms of pituitary adenomas. However, the frequency of familial pituitary adenomas is less than 5% in patients with pituitary adenomas. Among ACTH-independent CS, adrenal adenoma is most common. Rare adrenal causes of CS include primary bilateral macronodular adrenal hyperplasia (BMAH) or primary pigmented nodular adrenocortical disease (PPNAD).

Interactions and regulation (reference wiring, genes placed by orthology):
- CRH activates CRHR1/CRHR2.
- CRHR1/CRHR2 activates GNAS/105820083 [GNAS].
- GNAS/105820083 [GNAS] activates ADCY1 group (ADCY1, ADCY2, ADCY3, ADCY4, ADCY5, ADCY6, ADCY7, ADCY8, ADCY9).
- ADCY1 group activates 3',5'-Cyclic AMP.
- 3',5'-Cyclic AMP activates PRKACA/PRKACB.
- PRKACA/PRKACB activates CACNA1C group (CACNA1C, CACNA1D, CACNA1F, 105815312 [CACNA1S], 105826943 [CACNA1S]).
- PRKACA/PRKACB activates RAP1A/RAP1B/105809043 [RAP1A] and CREB1 group (CREB1, ATF2, ATF4, CREB3L2, CREB3L1, CREB3L3, CREB3, CREB3L4, ATF6B, 105807372 [CREB5]) by phosphorylation.
- RAP1A/RAP1B/105809043 [RAP1A] activates BRAF.
- BRAF activates MAP2K1/MAP2K2 by phosphorylation.
- MAP2K1/MAP2K2 activates MAPK1/MAPK3 by phosphorylation.
- MAPK1/MAPK3 activates NR4A1 by phosphorylation.
- NR4A1 induces expression of POMC.
- CREB1 group induces expression of POMC.
- The complex of MEN1 + ASH2L group (ASH2L, RBBP5, WDR5B, WDR5, KMT2A, KMT2D) induces expression of CDKN2C, CDKN2B, CDKN2A and CDKN1B.
- CDKN2A inhibits the complex of CCND1 + CDK4/CDK6.
- The complex of CCND1 + CDK4/CDK6 phosphorylates RB1.
- RB1 has lost its interaction with E2F1/E2F2/E2F3.
- CDKN2B inhibits the complex of CCND1 + CDK4/CDK6.
- CDKN2C inhibits the complex of CCND1 + CDK4/CDK6.
- CDKN1B inhibits the complex of CDK2 + CCNE2/CCNE1.
- The complex of CDK2 + CCNE2/CCNE1 phosphorylates RB1.
- RASD1 has lost its interaction with GNAI3/GNAI1/GNAI2.
- GNAI3/GNAI1/GNAI2 inhibits ADCY1 group.
- Calcium cation activates CAMK2B group (CAMK2B, CAMK2D, CAMK2A, CAMK2G).
- CAMK2B group activates RAP1A/RAP1B/105809043 [RAP1A].
- 2,3,7,8-Tetrachlorodibenzodioxin binds the complex of AHR + AIPL1/AIP.
- The complex of AHR + ARNT induces expression of CDKN1B.
- CDKN1A inhibits the complex of CDK2 + CCNE2/CCNE1.
- USP8 activates EGFR.
- EGFR indirectly activates MAPK1/MAPK3.
- POMC activates the complex of MRAP + MC2R.
- AGT activates AGTR1.
- AGTR1 activates GNAQ/GNA11.
- GNAQ/GNA11 activates PLCB1 group (PLCB1, PLCB4, PLCB2, PLCB3).
- PLCB1 group activates D-myo-Inositol 1,4,5-trisphosphate.
- D-myo-Inositol 1,4,5-trisphosphate activates ITPR1/ITPR2/ITPR3.
- MC2R activates GNAS/105820083 [GNAS].
- PRKACA/PRKACB inhibits KCNK2.
- PRKACA/PRKACB activates NR5A1, NR4A1, SP1, PBX1 and CREB1 group.
- NR5A1 induces expression of CYP17A1, STAR and NCEH1.
- CREB1 group induces expression of STAR, CYP17A1 and NCEH1.
- PBX1 induces expression of CYP17A1, STAR and NCEH1.
- SP1 induces expression of CYP17A1, STAR and NCEH1.
- NR4A1 induces expression of CYP17A1, STAR and NCEH1.
- Calcium cation inhibits KCNK2.
- WNT2B group (WNT2B, WNT2, WNT3A, WNT3, WNT4, WNT5A, WNT5B, WNT6, WNT7A, WNT8A, WNT8B, WNT9A, WNT9B, WNT10A, WNT10B, WNT11, WNT16, WNT1, 105822738 [WNT7]) activates FZD7 group (FZD7, FZD1, FZD2, FZD3, FZD4, FZD8, FZD5, FZD6, FZD9, FZD10).
- FZD7 group activates DVL3/DVL2/DVL1.
- DVL3/DVL2/DVL1 inhibits GSK3B.
- GSK3B inhibits the complex of APC2/APC + AXIN1/AXIN2 + CTNNB1 by phosphorylation.
- The complex of APC2/APC + AXIN1/AXIN2 + CTNNB1 activates TCF7 group (TCF7, TCF7L1, TCF7L2, LEF1).

Genes:
- E2F1 (105804948): transcription factor E2F1 [K17454]
- CACNA1I (105805159): voltage-dependent T-type calcium channel subunit alpha-1I [K04856]
- ATF4 (105805232): cyclic AMP-dependent transcription factor ATF-4 [K04374]
- CACNA1D (105805290): voltage-dependent L-type calcium channel subunit alpha-1D isoform X1 [K04851]
- KCNK2 (105805421): potassium channel subfamily K member 2 [K04913]
- E2F3 (105805737): transcription factor E2F3 isoform X1 [K06620]
- PLCB1 (105806167): LOW QUALITY PROTEIN: 1-phosphatidylinositol 4,5-bisphosphate phosphodiesterase beta-1 [K05858; EC 3.1.4.11]
- PLCB4 (105806182): 1-phosphatidylinositol 4,5-bisphosphate phosphodiesterase beta-4 isoform X1 [K05858; EC 3.1.4.11]
- CDKN2C (105806281): cyclin-dependent kinase 4 inhibitor C [K06622]
- GSK3B (105806400): glycogen synthase kinase-3 beta [K03083; EC 2.7.11.26]
- PBX1 (105806461): pre-B-cell leukemia transcription factor 1 isoform X1 [K09355]
- NR5A1 (105806548): steroidogenic factor 1 [K08560]
- NCEH1 (105806950): neutral cholesterol ester hydrolase 1 [K14349; EC 3.1.1.-]
- FZD9 (105807089): frizzled-9 [K02842]
- ARMC5 (105807095): armadillo repeat-containing protein 5 [K22499]
- CYP11A1 (105807291): cholesterol side-chain cleavage enzyme, mitochondrial isoform X1 [K00498; EC 1.14.15.6]
- WDR5B (105807305): WD repeat-containing protein 5B [K14963]
- CRHR2 (105807332): corticotropin-releasing factor receptor 2 isoform X1 [K04579]
- DVL3 (105807364): segment polarity protein dishevelled homolog DVL-3 isoform X1 [K02353]
- 105807372: cyclic AMP-responsive element-binding protein 5 isoform X1 [K09047]
- ITPR2 (105807599): inositol 1,4,5-trisphosphate receptor type 2 [K04959]
- LDLR (105807852): low-density lipoprotein receptor [K12473]
- PRKACA (105807940): cAMP-dependent protein kinase catalytic subunit alpha isoform X1 [K04345; EC 2.7.11.11]
- WNT9A (105808138): protein Wnt-9a isoform X1 [K01064]
- WNT3A (105808139): protein Wnt-3a [K00312]
- FZD4 (105808252): frizzled-4 [K02354]
- RAP1B (105808407): ras-related protein Rap-1b [K07836]
- ADCY5 (105808688): adenylate cyclase type 5 [K08045; EC 4.6.1.1]
- WNT10A (105808762): protein Wnt-10a [K01357]
- WNT6 (105808766): protein Wnt-6 [K00445]
- ADCY7 (105808848): adenylate cyclase type 7 [K08047; EC 4.6.1.1]
- CREB3L2 (105809025): cyclic AMP-responsive element-binding protein 3-like protein 2 [K09048]
- 105809043: Ras-related protein Rap-1A [K04353]
- AGTR1 (105809190): type-1 angiotensin II receptor [K04166]
- HSD3B2 (105809629): 3 beta-hydroxysteroid dehydrogenase/Delta 5-->4-isomerase type 2 [K00070; EC 1.1.1.145, 5.3.3.1]
- CCNE2 (105809789): G1/S-specific cyclin-E2 [K06626]
- FZD6 (105809796): frizzled-6 isoform X1 [K02376]
- MAPK1 (105810199): mitogen-activated protein kinase 1 [K04371; EC 2.7.11.24]
- TCF7L1 (105810284): transcription factor 7-like 1 [K04490]
- FH (105810405): fumarate hydratase, mitochondrial isoform X1 [K01679; EC 4.2.1.2]
- WNT5A (105810548): protein Wnt-5a isoform X1 [K00444]
- WNT2B (105810592): protein Wnt-2b isoform X1 [K00182]
- MAP2K1 (105810783): dual specificity mitogen-activated protein kinase kinase 1 [K04368; EC 2.7.12.2]
- CREB3L1 (105811104): cyclic AMP-responsive element-binding protein 3-like protein 1 [K09048]
- APC2 (105811299): adenomatous polyposis coli protein 2 [K02085]
- WNT11 (105811413): protein Wnt-11 [K01384]
- GNA11 (105811873): guanine nucleotide-binding protein subunit alpha-11 [K04635]
- MAP2K2 (105811965): dual specificity mitogen-activated protein kinase kinase 2 [K04369; EC 2.7.12.2]
- CREB3L3 (105811984): cyclic AMP-responsive element-binding protein 3-like protein 3 [K09048]
- WNT8A (105812010): protein Wnt-8a isoform X1 [K00714]
- CDKN1A (105812249): cyclin-dependent kinase inhibitor 1 [K06625]
- CAMK2B (105812493): calcium/calmodulin-dependent protein kinase type II subunit beta isoform X1 [K04515; EC 2.7.11.17]
- ADCY1 (105812499): adenylate cyclase type 1 [K08041; EC 4.6.1.1]
- CCNE1 (105812544): G1/S-specific cyclin-E1 [K06626]
- ITPR1 (105812706): inositol 1,4,5-trisphosphate receptor type 1 isoform X1 [K04958]
- ADCY4 (105812764): adenylate cyclase type 4 [K08044; EC 4.6.1.1]
- WNT5B (105812910): protein Wnt-5b [K00444]
- CACNA1H (105812929): voltage-dependent T-type calcium channel subunit alpha-1H [K04855]
- ADCY9 (105813177): adenylate cyclase type 9 isoform X1 [K08049; EC 4.6.1.1]
- ADCY8 (105813348): adenylate cyclase type 8 isoform X1 [K08048; EC 4.6.1.1]
- RB1 (105813707): retinoblastoma-associated protein [K06618]
- GNAI3 (105813715): guanine nucleotide-binding protein G(k) subunit alpha [K04630]
- EGFR (105813943): epidermal growth factor receptor isoform X1 [K04361; EC 2.7.10.1]
- USP8 (105814259): ubiquitin carboxyl-terminal hydrolase 8 [K11839; EC 3.4.19.12]
- PLCB2 (105814456): 1-phosphatidylinositol 4,5-bisphosphate phosphodiesterase beta-2 [K05858; EC 3.1.4.11]
- KCNA4 (105814579): potassium voltage-gated channel subfamily A member 4 [K04877]
- BRAF (105814677): serine/threonine-protein kinase B-raf [K04365; EC 2.7.11.1]
- MC2R (105814865): adrenocorticotropic hormone receptor [K04200]
- GNAI1 (105815218): guanine nucleotide-binding protein G(i) subunit alpha-1 isoform X1 [K04630]
- 105815312: voltage-dependent calcium channel L type alpha-1S [K04857]
- GNAQ (105815495): guanine nucleotide-binding protein G(q) subunit alpha [K04634]
- ATF2 (105815570): cyclic AMP-dependent transcription factor ATF-2 isoform X1 [K04450]
- PDE11A (105815610): dual 3',5'-cyclic-AMP and -GMP phosphodiesterase 11A [K13298; EC 3.1.4.17, 3.1.4.35]
- WNT4 (105815675): protein Wnt-4 [K00408]
- E2F2 (105815699): transcription factor E2F2 [K09389]
- CACNA1C (105815791): voltage-dependent L-type calcium channel subunit alpha-1C isoform X1 [K04850]
- STAR (105815848): steroidogenic acute regulatory protein, mitochondrial [K16931]
- ASH2L (105815849): set1/Ash2 histone methyltransferase complex subunit ASH2 [K14964]
- WNT10B (105815903): protein Wnt-10b [K01357]
- TCF7 (105816027): transcription factor 7 isoform X1 [K02620]
- CDK4 (105816738): cyclin-dependent kinase 4 [K02089; EC 2.7.11.22]
- CACNA1F (105816783): voltage-dependent L-type calcium channel subunit alpha-1F isoform X1 [K04853]
- POMC (105816888): pro-opiomelanocortin [K05228]
- KCNK3 (105816916): potassium channel subfamily K member 3 [K04914]
- ADCY3 (105816960): adenylate cyclase type 3 [K08043; EC 4.6.1.1]
- AIPL1 (105816977): aryl-hydrocarbon-interacting protein-like 1 [K17767]
- WNT2 (105817130): protein Wnt-2 [K00182]
- WNT16 (105817162): protein Wnt-16 isoform X1 [K01558]
- CDK2 (105817322): cyclin-dependent kinase 2 isoform X1 [K02206; EC 2.7.11.22]
- WNT1 (105817598): proto-oncogene Wnt-1 [K03209]
- KMT2D (105817625): histone-lysine N-methyltransferase 2D [K09187; EC 2.1.1.354]
- ATF6B (105817861): cyclic AMP-dependent transcription factor ATF-6 beta isoform X1 [K09049]
- CYP21A2 (105817863): steroid 21-hydroxylase [K00513; EC 1.14.14.16]
- NR4A1 (105817898): nuclear receptor subfamily 4 group A member 1 isoform X1 [K04465]
- SP1 (105818043): transcription factor Sp1 isoform X1 [K04684]
- ADCY6 (105818188): adenylate cyclase type 6 [K08046; EC 4.6.1.1]
- FZD3 (105818818): frizzled-3 [K02329]
- CAMK2D (105818927): calcium/calmodulin-dependent protein kinase type II subunit delta [K04515; EC 2.7.11.17]
- LEF1 (105818969): lymphoid enhancer-binding factor 1 isoform X1 [K04492]
- CRHR1 (105819072): corticotropin-releasing factor receptor 1 isoform X1 [K04578]
- WNT9B (105819075): protein Wnt-9b [K01064]
- WNT3 (105819079): proto-oncogene Wnt-3 [K00312]
- KMT2A (105819233): histone-lysine N-methyltransferase 2A [K09186; EC 2.1.1.354]
- DVL2 (105819434): segment polarity protein dishevelled homolog DVL-2 isoform X1 [K02353]
- FZD7 (105819437): frizzled-7 [K02432]
- CDKN1B (105819524): cyclin-dependent kinase inhibitor 1B [K06624]
- CREB3 (105820021): cyclic AMP-responsive element-binding protein 3 [K09048]
- 105820083: neuroendocrine secretory protein 55-like [K04632]
- GNAS (105820084): guanine nucleotide-binding protein G(s) subunit alpha isoforms XLas isoform X1 [K04632]
- CDK6 (105820132): cyclin-dependent kinase 6 [K02091; EC 2.7.11.22]
- MRAP (105820836): LOW QUALITY PROTEIN: melanocortin-2 receptor accessory protein [K22398]
- DVL1 (105820951): segment polarity protein dishevelled homolog DVL-1 isoform X1 [K02353]
- FZD10 (105821032): frizzled-10 [K02842]
- GNAI2 (105821123): guanine nucleotide-binding protein G(i) subunit alpha-2 isoform X1 [K04630]
- RBBP5 (105821215): retinoblastoma-binding protein 5 isoform X1 [K14961]
- ADCY2 (105821322): adenylate cyclase type 2 [K08042; EC 4.6.1.1]
- CAMK2A (105821522): calcium/calmodulin-dependent protein kinase type II subunit alpha [K04515; EC 2.7.11.17]
- ITPR3 (105821681): inositol 1,4,5-trisphosphate receptor type 3 [K04960]
- ARNT (105821763): aryl hydrocarbon receptor nuclear translocator [K09097]
- CREB3L4 (105821904): cyclic AMP-responsive element-binding protein 3-like protein 4 [K09048]
- RAP1A (105822091): ras-related protein Rap-1A [K04353]
- FZD2 (105822110): frizzled-2 [K02235]
- AHR (105822420): aryl hydrocarbon receptor [K09093]
- APC (105822551): adenomatous polyposis coli protein [K02085]
- AXIN1 (105822607): axin-1 isoform X1 [K02157]
- 105822738: wingless-type MMTV integration site family, member 7 [K00572]
- MAPK3 (105823104): mitogen-activated protein kinase 3 [K04371; EC 2.7.11.24]
- AGT (105823200): angiotensinogen [K09821]
- FZD8 (105823667): frizzled-8 [K02375]
- PRKACB (105823839): cAMP-dependent protein kinase catalytic subunit beta isoform X1 [K04345; EC 2.7.11.11]
- CREB1 (105823945): cyclic AMP-responsive element-binding protein 1 [K05870]
- FZD5 (105823952): frizzled-5 [K02375]
- WNT8B (105824291): protein Wnt-8b [K00714]
- CYP17A1 (105824322): steroid 17-alpha-hydroxylase/17,20 lyase [K00512; EC 1.14.14.19, 1.14.14.32]
- CACNA1G (105824424): voltage-dependent T-type calcium channel subunit alpha-1G isoform X1 [K04854]
- AXIN2 (105824685): axin-2 [K04385]
- CTNNB1 (105825335): catenin beta-1 [K02105]
- CRH (105825370): corticoliberin [K05256]
- CAMK2G (105825452): calcium/calmodulin-dependent protein kinase type II subunit gamma [K04515; EC 2.7.11.17]
- SCARB1 (105825562): scavenger receptor class B member 1 [K13885]
- ORAI1 (105825594): calcium release-activated calcium channel protein 1 [K16056]
- TCF7L2 (105826013): transcription factor 7-like 2 isoform X1 [K04491]
- FZD1 (105826277): frizzled-1 [K02432]
- PDE8B (105826535): high affinity cAMP-specific and IBMX-insensitive 3',5'-cyclic phosphodiesterase 8B isoform X1 [K18437; EC 3.1.4.53]
- WDR5 (105826706): WD repeat-containing protein 5 [K14963]
- WNT7A (105826841): protein Wnt-7a [K00572]
- 105826943: voltage-dependent calcium channel L type alpha-1S [K04857]
- RASD1 (105826973): dexamethasone-induced Ras-related protein 1 isoform X1 [K07843]
- CDKN2B (105826999): cyclin-dependent kinase 4 inhibitor B [K04685]
- CDKN2A (105827003): cyclin-dependent kinase inhibitor 2A [K06621]
- 105827044: LOW QUALITY PROTEIN: high affinity cAMP-specific and IBMX-insensitive 3',5'-cyclic phosphodiesterase 8A-like [K18437; EC 3.1.4.53]
- PLCB3 (105827297): 1-phosphatidylinositol 4,5-bisphosphate phosphodiesterase beta-3 isoform X1 [K05858; EC 3.1.4.11]
- AIP (105827396): AH receptor-interacting protein isoform X1 [K17767]
- CCND1 (105827423): G1/S-specific cyclin-D1 isoform X1 [K04503]
- MEN1 (105827468): menin isoform X1 [K14970]

Compounds on the reference map, across all species:
AMP; Calcium cation; Cholesterol; Potassium cation; Progesterone; 3',5'-Cyclic AMP; Cortisol; 17alpha-Hydroxyprogesterone; D-myo-Inositol 1,4,5-trisphosphate; Pregnenolone; 17alpha-Hydroxypregnenolone; 11-Deoxycortisol; 2,3,7,8-Tetrachlorodibenzodioxin

Diseases:
- Cushing syndrome (H01431)

Related pathways:
- Citrate cycle (TCA cycle); Steroid hormone biosynthesis; Calcium signaling pathway; cAMP signaling pathway; Cell cycle; Wnt signaling pathway; Cortisol synthesis and secretion; Aldosterone-regulated sodium reabsorption
